A KEGG organism pathway
Organism: Croceiramulus getboli (Prokaryotes > Bacteria > Bacteroidota > Croceiramulus)
Derived from the reference map by orthology, which does not show that the pathway is active here.
Only part of this genome's gene assignments is listed here.

Genes
- atpA (P8624_04375): F-type H+/Na+-transporting ATPase subunit alpha [K02111; EC 7.1.2.2, 7.2.2.1]
- atpD (P8624_06045): F-type H+/Na+-transporting ATPase subunit beta [K02112; EC 7.1.2.2, 7.2.2.1]

The pathway described above: Oxidative phosphorylation - Croceiramulus getboli
KEGG pathway cget00190
Class: Metabolism > Energy metabolism
